TCA cycle in Hydrogenobaculum sp. 3684

Genome GCF_000213785.1 (Aquificota); 10 of 16 orthologous groups present.

- GltA, Citrate synthase (COG0372; EC 2.3.3.16): HYD3684_RS06875 (WP_015419940.1, 257 aa)
- AcnA, Aconitase A (COG1048; EC 4.2.1.3): HYD3684_RS02995 (WP_015419216.1, 655 aa)
- Icd, Isocitrate dehydrogenase (COG0538; EC 1.1.1.42): HYD3684_RS07140 (WP_015419989.1, 421 aa)
- LeuB, Isocitrate dehydrogenase (COG0473; EC 1.1.1.42): HYD3684_RS06285 (WP_015419836.1, 357 aa)
- SucD, Succinyl-CoA synthetase, alpha subunit (COG0074; EC 6.2.1.5): HYD3684_RS04600 (WP_015419517.1, 291 aa), HYD3684_RS06315 (WP_015419842.1, 329 aa)
- SucC, Succinyl-CoA synthetase, beta subunit (COG0045; EC 6.2.1.5): HYD3684_RS04605 (WP_015419518.1, 382 aa), HYD3684_RS06320 (WP_015419843.1, 423 aa)
- SdhA, Succinate dehydrogenase, flavoprotein subunit (COG1053; EC 1.3.5.1): HYD3684_RS03130 (WP_015419241.1, 566 aa)
- SdhB/FrdB, Succinate dehydrogenase, Fe-S protein subunit (COG0479; EC 1.3.5.1): HYD3684_RS01550 (WP_015418933.1, 216 aa), HYD3684_RS03680 (WP_015419344.1, 224 aa)
- FumC, Fumarase hydratase, class II (COG0114; EC 4.2.1.2): HYD3684_RS02420 (WP_015419103.1, 464 aa)
- Mdh, Malate dehydrogenase (COG0039; EC 1.1.1.37): HYD3684_RS02990 (WP_015419215.1, 332 aa)
Not found in this genome: AcnB (COG1049), IcdM (COG2838), SucA (COG0567), TtdA (COG1951), FumA (COG1838), AllD (COG2055)
